Transport reactions in Felis catus (part 22 of 22)
Subsystem of 9685 (GEMsforTrophicLevels), a genome-scale metabolic model of Felis catus. It holds 4136 reactions and 595 genes.

4010. Transport of 1-Dihomo-Linolenoylglycerophosphocholine (20:3, Delta 8, 11, 14), Lysopc A C20:3 (PCHOLN203_HSABCt), EC 3.6.3.44, 3.6.3.1
   ATP [cytosol] + H2O [cytosol] + 1-Dihomo-Linolenoylglycerophosphocholine (20:3, Delta 8, 11, 14), Lysopc A C20:3 [cytosol] => ADP [cytosol] + H+ [cytosol] + Pi [cytosol] + 1-Dihomo-Linolenoylglycerophosphocholine (20:3, Delta 8, 11, 14), Lysopc A C20:3 [extracellular]
   Genes: ENSFCAG00000004355 or ENSFCAG00000010416 or ENSFCAG00000014301 or ENSFCAG00000027959 or ENSFCAG00000031462
   Evidence: PMID 9070263, 11355874, 25947375

4011. Transport of 1-Dihomo-Linolenoylglycerophosphocholine (20:3, Delta 8, 11, 14), Lysopc A C20:3, Vescicular (PCHOLN203_HSt1e), EC 3.6.3.44, 3.6.3.1
   1-Dihomo-Linolenoylglycerophosphocholine (20:3, Delta 8, 11, 14), Lysopc A C20:3 [extracellular] => 1-Dihomo-Linolenoylglycerophosphocholine (20:3, Delta 8, 11, 14), Lysopc A C20:3 [cytosol]
   Evidence: PMID 10856719

4012. Transport of 1-Eicosatetraenoylglycerophosphocholine (Delta 8, 11, 14, 17), Sn1-Lpc (20:4) (PCHOLN204_HSABCt), EC 3.6.3.44, 3.6.3.1
   ATP [cytosol] + H2O [cytosol] + 1-Eicosatetraenoylglycerophosphocholine (Delta 8, 11, 14, 17), Sn1-Lpc (20:4) [cytosol] => ADP [cytosol] + H+ [cytosol] + Pi [cytosol] + 1-Eicosatetraenoylglycerophosphocholine (Delta 8, 11, 14, 17), Sn1-Lpc (20:4) [extracellular]
   Genes: ENSFCAG00000004355 or ENSFCAG00000010416 or ENSFCAG00000014301 or ENSFCAG00000027959 or ENSFCAG00000031462
   Evidence: PMID 9070263, 11355874, 25947375

4013. Transport of 1-Eicosatetraenoylglycerophosphocholine (Delta 8, 11, 14, 17), Sn1-Lpc (20:4), Vescicular (PCHOLN204_HSt1e), EC 3.6.3.44, 3.6.3.1
   1-Eicosatetraenoylglycerophosphocholine (Delta 8, 11, 14, 17), Sn1-Lpc (20:4) [extracellular] => 1-Eicosatetraenoylglycerophosphocholine (Delta 8, 11, 14, 17), Sn1-Lpc (20:4) [cytosol]
   Evidence: PMID 10856719

4014. Transport of 1-Eicosapentenoylglycerophosphocholine (Delta 5, 8, 11, 14, 17), Sn1-Lpc (20:5) (PCHOLN205_HSABCt), EC 3.6.3.44, 3.6.3.1
   ATP [cytosol] + H2O [cytosol] + 1-Eicosapentenoylglycerophosphocholine (Delta 5, 8, 11, 14, 17), Sn1-Lpc (20:5) [cytosol] => ADP [cytosol] + H+ [cytosol] + Pi [cytosol] + 1-Eicosapentenoylglycerophosphocholine (Delta 5, 8, 11, 14, 17), Sn1-Lpc (20:5) [extracellular]
   Genes: ENSFCAG00000004355 or ENSFCAG00000010416 or ENSFCAG00000014301 or ENSFCAG00000027959 or ENSFCAG00000031462
   Evidence: PMID 9070263, 11355874, 25947375

4015. Transport of 1-Eicosapentenoylglycerophosphocholine (Delta 5, 8, 11, 14, 17), Sn1-Lpc (20:5), Vescicular (PCHOLN205_HSt1e), EC 3.6.3.44, 3.6.3.1
   1-Eicosapentenoylglycerophosphocholine (Delta 5, 8, 11, 14, 17), Sn1-Lpc (20:5) [extracellular] => 1-Eicosapentenoylglycerophosphocholine (Delta 5, 8, 11, 14, 17), Sn1-Lpc (20:5) [cytosol]
   Evidence: PMID 10856719

4016. Transport of 1-Docosatetraenoylglycerophosphocholine (Delta 7, 10, 13, 16), Sn1-Lpc (22:4) (PCHOLN224_HSABCt), EC 3.6.3.44, 3.6.3.1
   ATP [cytosol] + H2O [cytosol] + 1-Docosatetraenoylglycerophosphocholine (Delta 7, 10, 13, 16), Sn1-Lpc (22:4) [cytosol] => ADP [cytosol] + H+ [cytosol] + Pi [cytosol] + 1-Docosatetraenoylglycerophosphocholine (Delta 7, 10, 13, 16), Sn1-Lpc (22:4) [extracellular]
   Genes: ENSFCAG00000004355 or ENSFCAG00000010416 or ENSFCAG00000014301 or ENSFCAG00000027959 or ENSFCAG00000031462
   Evidence: PMID 9070263, 11355874, 25947375

4017. Transport of 1-Docosatetraenoylglycerophosphocholine (Delta 7, 10, 13, 16), Sn1-Lpc (22:4), Vescicular (PCHOLN224_HSt1e), EC 3.6.3.44, 3.6.3.1
   1-Docosatetraenoylglycerophosphocholine (Delta 7, 10, 13, 16), Sn1-Lpc (22:4) [extracellular] => 1-Docosatetraenoylglycerophosphocholine (Delta 7, 10, 13, 16), Sn1-Lpc (22:4) [cytosol]
   Evidence: PMID 10856719

4018. Transport of 1-Docosapentenoylglycerophosphocholine (Delta 7, 10, 13, 16, 19), Sn1-Lpc (22:5)-W3 (PCHOLN225_HSABCt), EC 3.6.3.44, 3.6.3.1
   ATP [cytosol] + H2O [cytosol] + 1-Docosapentenoylglycerophosphocholine (Delta 7, 10, 13, 16, 19), Sn1-Lpc (22:5)-W3 [cytosol] => ADP [cytosol] + H+ [cytosol] + Pi [cytosol] + 1-Docosapentenoylglycerophosphocholine (Delta 7, 10, 13, 16, 19), Sn1-Lpc (22:5)-W3 [extracellular]
   Genes: ENSFCAG00000004355 or ENSFCAG00000010416 or ENSFCAG00000014301 or ENSFCAG00000027959 or ENSFCAG00000031462
   Evidence: PMID 9070263, 11355874, 25947375

4019. Transport of 1-Docosapentenoylglycerophosphocholine (Delta 7, 10, 13, 16, 19), Sn1-Lpc (22:5)-W3, Vescicular (PCHOLN225_HSt1e), EC 3.6.3.44, 3.6.3.1
   1-Docosapentenoylglycerophosphocholine (Delta 7, 10, 13, 16, 19), Sn1-Lpc (22:5)-W3 [extracellular] => 1-Docosapentenoylglycerophosphocholine (Delta 7, 10, 13, 16, 19), Sn1-Lpc (22:5)-W3 [cytosol]
   Evidence: PMID 10856719

4020. Transport of 1-Docosapentenoylglycerophosphocholine (Delta 4, 7, 10, 13, 16), Sn1-Lpc (22:5)-W6 (PCHOLN2254_HSABCt), EC 3.6.3.44, 3.6.3.1
   ATP [cytosol] + H2O [cytosol] + 1-Docosapentenoylglycerophosphocholine (Delta 4, 7, 10, 13, 16), Sn1-Lpc (22:5)-W6 [cytosol] => ADP [cytosol] + H+ [cytosol] + Pi [cytosol] + 1-Docosapentenoylglycerophosphocholine (Delta 4, 7, 10, 13, 16), Sn1-Lpc (22:5)-W6 [extracellular]
   Genes: ENSFCAG00000004355 or ENSFCAG00000010416 or ENSFCAG00000014301 or ENSFCAG00000027959 or ENSFCAG00000031462
   Evidence: PMID 9070263, 11355874, 25947375

4021. Transport of 1-Docosapentenoylglycerophosphocholine (Delta 4, 7, 10, 13, 16), Sn1-Lpc (22:5)-W6, Vescicular (PCHOLN2254_HSt1e), EC 3.6.3.44, 3.6.3.1
   1-Docosapentenoylglycerophosphocholine (Delta 4, 7, 10, 13, 16), Sn1-Lpc (22:5)-W6 [extracellular] => 1-Docosapentenoylglycerophosphocholine (Delta 4, 7, 10, 13, 16), Sn1-Lpc (22:5)-W6 [cytosol]
   Evidence: PMID 10856719

4022. Transport of 1-Lignocericylglycerophosphocholine (24:0), Lysopc A C24 (PCHOLN264_HSABCt), EC 3.6.3.44, 3.6.3.1
   ATP [cytosol] + H2O [cytosol] + 1-Lignocericylglycerophosphocholine (24:0), Lysopc A C24 [cytosol] => ADP [cytosol] + H+ [cytosol] + Pi [cytosol] + 1-Lignocericylglycerophosphocholine (24:0), Lysopc A C24 [extracellular]
   Genes: ENSFCAG00000004355 or ENSFCAG00000010416 or ENSFCAG00000014301 or ENSFCAG00000027959 or ENSFCAG00000031462
   Evidence: PMID 9070263, 11355874, 25947375

4023. Transport of 1-Lignocericylglycerophosphocholine (24:0), Lysopc A C24, Vescicular (PCHOLN264_HSt1e), EC 3.6.3.44, 3.6.3.1
   1-Lignocericylglycerophosphocholine (24:0), Lysopc A C24 [extracellular] => 1-Lignocericylglycerophosphocholine (24:0), Lysopc A C24 [cytosol]
   Evidence: PMID 10856719

4024. Transport of 1-Oleoylglycerophosphocholine (Delta 9) (PCHOLOLE_HSABCt), EC 3.6.3.44, 3.6.3.1
   ATP [cytosol] + H2O [cytosol] + 1-Oleoylglycerophosphocholine (Delta 9) [cytosol] => ADP [cytosol] + H+ [cytosol] + Pi [cytosol] + 1-Oleoylglycerophosphocholine (Delta 9) [extracellular]
   Genes: ENSFCAG00000004355 or ENSFCAG00000010416 or ENSFCAG00000014301 or ENSFCAG00000027959 or ENSFCAG00000031462
   Evidence: PMID 9070263, 11355874, 25947375

4025. Transport of 1-Oleoylglycerophosphocholine (Delta 9), Vescicular (PCHOLOLE_HSt1e), EC 3.6.3.44, 3.6.3.1
   1-Oleoylglycerophosphocholine (Delta 9) [extracellular] => 1-Oleoylglycerophosphocholine (Delta 9) [cytosol]
   Evidence: PMID 10856719

4026. Transport of 1-Palmitoleoylglycerophosphocholine (Delta 9) (PCHOLPALME-HSABCt), EC 3.6.3.44, 3.6.3.1
   ATP [cytosol] + H2O [cytosol] + 1-Palmitoleoylglycerophosphocholine (Delta 9) [cytosol] => ADP [cytosol] + H+ [cytosol] + Pi [cytosol] + 1-Palmitoleoylglycerophosphocholine (Delta 9) [extracellular]
   Genes: ENSFCAG00000004355 or ENSFCAG00000010416 or ENSFCAG00000014301 or ENSFCAG00000027959 or ENSFCAG00000031462
   Evidence: PMID 9070263, 11355874, 25947375

4027. Transport of 1-Palmitoleoylglycerophosphocholine (Delta 9), Vescicular (PCHOLPALME-HSt1e), EC 3.6.3.44, 3.6.3.1
   1-Palmitoleoylglycerophosphocholine (Delta 9) [extracellular] => 1-Palmitoleoylglycerophosphocholine (Delta 9) [cytosol]
   Evidence: PMID 10856719

4028. Transport of 1-Stearoylglycerophosphocholine (PCHOLSTE_HSABCt), EC 3.6.3.44, 3.6.3.1
   ATP [cytosol] + H2O [cytosol] + 1-Stearoylglycerophosphocholine [cytosol] => ADP [cytosol] + H+ [cytosol] + Pi [cytosol] + 1-Stearoylglycerophosphocholine [extracellular]
   Genes: ENSFCAG00000004355 or ENSFCAG00000010416 or ENSFCAG00000014301 or ENSFCAG00000027959 or ENSFCAG00000031462
   Evidence: PMID 9070263, 11355874, 25947375

4029. Transport of 1-Stearoylglycerophosphocholine, Vescicular (PCHOLSTE_HSt1e), EC 3.6.3.44, 3.6.3.1
   1-Stearoylglycerophosphocholine [extracellular] => 1-Stearoylglycerophosphocholine [cytosol]
   Evidence: PMID 10856719

4030. Transport of 1-Didecanoylglycerophosphoethanolamine (C12:0 Pe) (PE12_HSABCt), EC 3.6.3.1
   ATP [cytosol] + H2O [cytosol] + 1-Didecanoylglycerophosphoethanolamine (C12:0 Pe) [cytosol] => ADP [cytosol] + H+ [cytosol] + Pi [cytosol] + 1-Didecanoylglycerophosphoethanolamine (C12:0 Pe) [extracellular]
   Genes: ENSFCAG00000012377 or ENSFCAG00000014241
   Evidence: PMID 25947375

4031. Transport of 1-Didecanoylglycerophosphoethanolamine (C12:0 Pe), Vescicular (PE12_HSt1e), EC 3.6.3.44, 3.6.3.1
   1-Didecanoylglycerophosphoethanolamine (C12:0 Pe) [extracellular] => 1-Didecanoylglycerophosphoethanolamine (C12:0 Pe) [cytosol]
   Evidence: PMID 10856719

4032. Transport of 1-Tridecanoylglycerophosphoethanolamine (C13:0 Pe) (Pe13_HSABCt), EC 3.6.3.1
   ATP [cytosol] + H2O [cytosol] + 1-Tridecanoylglycerophosphoethanolamine (C13:0 Pe) [cytosol] => ADP [cytosol] + H+ [cytosol] + Pi [cytosol] + 1-Tridecanoylglycerophosphoethanolamine (C13:0 Pe) [extracellular]
   Genes: ENSFCAG00000012377 or ENSFCAG00000014241
   Evidence: PMID 25947375

4033. Transport of 1-Tridecanoylglycerophosphoethanolamine (C13:0 Pe), Vescicular (Pe13_HSt1e), EC 3.6.3.44, 3.6.3.1
   1-Tridecanoylglycerophosphoethanolamine (C13:0 Pe) [extracellular] => 1-Tridecanoylglycerophosphoethanolamine (C13:0 Pe) [cytosol]
   Evidence: PMID 10856719

4034. Transport of 1-Myristoylglycerophosphoethanolamine (C14:0 Pe) (PE14_HSABCt), EC 3.6.3.1
   ATP [cytosol] + H2O [cytosol] + 1-Myristoylglycerophosphoethanolamine (C14:0 Pe) [cytosol] => ADP [cytosol] + H+ [cytosol] + Pi [cytosol] + 1-Myristoylglycerophosphoethanolamine (C14:0 Pe) [extracellular]
   Genes: ENSFCAG00000012377 or ENSFCAG00000014241
   Evidence: PMID 25947375

4035. Transport of 1-Myristoylglycerophosphoethanolamine (C14:0 Pe), Vescicular (PE14_HSt1e), EC 3.6.3.44, 3.6.3.1
   1-Myristoylglycerophosphoethanolamine (C14:0 Pe) [extracellular] => 1-Myristoylglycerophosphoethanolamine (C14:0 Pe) [cytosol]
   Evidence: PMID 10856719

4036. Transport of 1-Pentadecanoylglycerophosphoethanolamine (C15:0 Pe) (PE15_HSABCt), EC 3.6.3.1
   ATP [cytosol] + H2O [cytosol] + 1-Pentadecanoylglycerophosphoethanolamine (C15:0 Pe) [cytosol] => ADP [cytosol] + H+ [cytosol] + Pi [cytosol] + 1-Pentadecanoylglycerophosphoethanolamine (C15:0 Pe) [extracellular]
   Genes: ENSFCAG00000012377 or ENSFCAG00000014241
   Evidence: PMID 25947375

4037. Transport of 1-Pentadecanoylglycerophosphoethanolamine (C15:0 Pe), Vescicular (PE15_HSt1e), EC 3.6.3.44, 3.6.3.1
   1-Pentadecanoylglycerophosphoethanolamine (C15:0 Pe) [extracellular] => 1-Pentadecanoylglycerophosphoethanolamine (C15:0 Pe) [cytosol]
   Evidence: PMID 10856719

4038. Transport of 1-Hexadecenoylglycerophosphoethanolamine (C16:1 Pe, Delta 9) (PE161_HSABCt), EC 3.6.3.1
   ATP [cytosol] + H2O [cytosol] + 1-Hexadecenoylglycerophosphoethanolamine (C16:1 Pe, Delta 9) [cytosol] => ADP [cytosol] + H+ [cytosol] + Pi [cytosol] + 1-Hexadecenoylglycerophosphoethanolamine (C16:1 Pe, Delta 9) [extracellular]
   Genes: ENSFCAG00000012377 or ENSFCAG00000014241
   Evidence: PMID 25947375

4039. Transport of 1-Hexadecenoylglycerophosphoethanolamine (C16:1 Pe, Delta 9), Vescicular (PE161_HSt1e), EC 3.6.3.44, 3.6.3.1
   1-Hexadecenoylglycerophosphoethanolamine (C16:1 Pe, Delta 9) [extracellular] => 1-Hexadecenoylglycerophosphoethanolamine (C16:1 Pe, Delta 9) [cytosol]
   Evidence: PMID 10856719

4040. Transport of 1-Heptadecanoylglycerophosphoethanolamine (C17:0 Pe) (PE17_HSABCt), EC 3.6.3.1
   ATP [cytosol] + H2O [cytosol] + 1-Heptadecanoylglycerophosphoethanolamine (C17:0 Pe) [cytosol] => ADP [cytosol] + H+ [cytosol] + Pi [cytosol] + 1-Heptadecanoylglycerophosphoethanolamine (C17:0 Pe) [extracellular]
   Genes: ENSFCAG00000012377 or ENSFCAG00000014241
   Evidence: PMID 25947375

4041. Transport of 1-Heptadecanoylglycerophosphoethanolamine (C17:0 Pe), Vescicular (PE17_HSt1e), EC 3.6.3.44, 3.6.3.1
   1-Heptadecanoylglycerophosphoethanolamine (C17:0 Pe) [extracellular] => 1-Heptadecanoylglycerophosphoethanolamine (C17:0 Pe) [cytosol]
   Evidence: PMID 10856719

4042. 1-Eicosatrienoylglycerophosphoethanolamine (Delta 11, 14, 17), Lpe (20:3) (PE203_HSABCt), EC 3.6.3.1
   ATP [cytosol] + H2O [cytosol] + 1-Eicosatrienoylglycerophosphoethanolamine (Delta 11, 14, 17), Lpe (20:3) [cytosol] => ADP [cytosol] + H+ [cytosol] + Pi [cytosol] + 1-Eicosatrienoylglycerophosphoethanolamine (Delta 11, 14, 17), Lpe (20:3) [extracellular]
   Genes: ENSFCAG00000012377 or ENSFCAG00000014241
   Evidence: PMID 25947375

4043. 1-Eicosatrienoylglycerophosphoethanolamine (Delta 11, 14, 17), Lpe (20:3), Vescicular (PE203_HSt1e), EC 3.6.3.44, 3.6.3.1
   1-Eicosatrienoylglycerophosphoethanolamine (Delta 11, 14, 17), Lpe (20:3) [extracellular] => 1-Eicosatrienoylglycerophosphoethanolamine (Delta 11, 14, 17), Lpe (20:3) [cytosol]
   Evidence: PMID 10856719

4044. Transport of 1-Docosahexenoylglyceroethanolamine (Delta 4, 7, 10, 13, 16, 19), Lpe (22:6) (PE226_HSABCt), EC 3.6.3.1
   ATP [cytosol] + H2O [cytosol] + 1-Docosahexenoylglyceroethanolamine (Delta 4, 7, 10, 13, 16, 19), Lpe (22:6) [cytosol] => ADP [cytosol] + H+ [cytosol] + Pi [cytosol] + 1-Docosahexenoylglyceroethanolamine (Delta 4, 7, 10, 13, 16, 19), Lpe (22:6) [extracellular]
   Genes: ENSFCAG00000012377 or ENSFCAG00000014241
   Evidence: PMID 25947375

4045. Transport of 1-Docosahexenoylglyceroethanolamine (Delta 4, 7, 10, 13, 16, 19), Lpe (22:6), Vescicular (PE226_HSt1e), EC 3.6.3.44, 3.6.3.1
   1-Docosahexenoylglyceroethanolamine (Delta 4, 7, 10, 13, 16, 19), Lpe (22:6) [extracellular] => 1-Docosahexenoylglyceroethanolamine (Delta 4, 7, 10, 13, 16, 19), Lpe (22:6) [cytosol]
   Evidence: PMID 10856719

4046. Transport of 2-Linoleoylglycerophosphoethanolamine (PE2LINL_HSABCt), EC 3.6.3.1
   ATP [cytosol] + H2O [cytosol] + 2-Linoleoylglycerophosphoethanolamine [cytosol] => ADP [cytosol] + H+ [cytosol] + Pi [cytosol] + 2-Linoleoylglycerophosphoethanolamine [extracellular]
   Genes: ENSFCAG00000012377 or ENSFCAG00000014241
   Evidence: PMID 25947375

4047. Transport of 2-Linoleoylglycerophosphoethanolamine, Vescicular (PE2LINL_HSt1e), EC 3.6.3.44, 3.6.3.1
   2-Linoleoylglycerophosphoethanolamine [extracellular] => 2-Linoleoylglycerophosphoethanolamine [cytosol]
   Evidence: PMID 10856719

4048. Transport of 1-Arachidonoyl-Sn-Glycero-3-Phosphoethanolamine (PEAR_HSABCt), EC 3.6.3.1
   ATP [cytosol] + H2O [cytosol] + 1-Arachidonoyl-Sn-Glycero-3-Phosphoethanolamine [cytosol] => ADP [cytosol] + H+ [cytosol] + Pi [cytosol] + 1-Arachidonoyl-Sn-Glycero-3-Phosphoethanolamine [extracellular]
   Genes: ENSFCAG00000012377 or ENSFCAG00000014241
   Evidence: PMID 25947375

4049. Transport of 1-Arachidonoyl-Sn-Glycero-3-Phosphoethanolamine, Vescicular (PEAR_HSt1e), EC 3.6.3.44, 3.6.3.1
   1-Arachidonoyl-Sn-Glycero-3-Phosphoethanolamine [extracellular] => 1-Arachidonoyl-Sn-Glycero-3-Phosphoethanolamine [cytosol]
   Evidence: PMID 10856719

4050. Transport of 1-Dihomo-Linolenoylglycerophosphoethanolamine (20:3, Delta 8, 11, 14) (PEDH203_HSABCt), EC 3.6.3.1
   ATP [cytosol] + H2O [cytosol] + 1-Dihomo-Linolenoylglycerophosphoethanolamine (20:3, Delta 8, 11, 14) [cytosol] => ADP [cytosol] + H+ [cytosol] + Pi [cytosol] + 1-Dihomo-Linolenoylglycerophosphoethanolamine (20:3, Delta 8, 11, 14) [extracellular]
   Genes: ENSFCAG00000012377 or ENSFCAG00000014241
   Evidence: PMID 25947375

4051. Transport of 1-Dihomo-Linolenoylglycerophosphoethanolamine (20:3, Delta 8, 11, 14), Vescicular (PEDH203_HSt1e), EC 3.6.3.44, 3.6.3.1
   1-Dihomo-Linolenoylglycerophosphoethanolamine (20:3, Delta 8, 11, 14) [extracellular] => 1-Dihomo-Linolenoylglycerophosphoethanolamine (20:3, Delta 8, 11, 14) [cytosol]
   Evidence: PMID 10856719

4052. Transport of 1-Linoleoylglycerophosphoethanolamine (Delta 9, 12) (PELINL_HSABCt), EC 3.6.3.1
   ATP [cytosol] + H2O [cytosol] + 1-Linoleoylglycerophosphoethanolamine (Delta 9,12) [cytosol] => ADP [cytosol] + H+ [cytosol] + Pi [cytosol] + 1-Linoleoylglycerophosphoethanolamine (Delta 9,12) [extracellular]
   Genes: ENSFCAG00000012377 or ENSFCAG00000014241
   Evidence: PMID 25947375

4053. Transport of 1-Linoleoylglycerophosphoethanolamine (Delta 9, 12), Vescicular (PELINL_HSt1e), EC 3.6.3.44, 3.6.3.1
   1-Linoleoylglycerophosphoethanolamine (Delta 9,12) [extracellular] => 1-Linoleoylglycerophosphoethanolamine (Delta 9,12) [cytosol]
   Evidence: PMID 10856719

4054. Transport of 1-Palmitoylglycerophosphoethanolamine (PELPALM_HSABCt), EC 3.6.3.1
   ATP [cytosol] + H2O [cytosol] + 1-Palmitoylglycerophosphoethanolamine [cytosol] => ADP [cytosol] + H+ [cytosol] + Pi [cytosol] + 1-Palmitoylglycerophosphoethanolamine [extracellular]
   Genes: ENSFCAG00000012377 or ENSFCAG00000014241
   Evidence: PMID 25947375

4055. Transport of 1-Palmitoylglycerophosphoethanolamine, Vescicular (PELPALM_HSt1e), EC 3.6.3.1
   1-Palmitoylglycerophosphoethanolamine [extracellular] => 1-Palmitoylglycerophosphoethanolamine [cytosol]
   Evidence: PMID 10856719

4056. Transport of 1-Oleoylglycerophosphoethanolamine (Delta 9) (PEOLE_HSABCt), EC 3.6.3.1
   ATP [cytosol] + H2O [cytosol] + 1-Oleoylglycerophosphoethanolamine (Delta 9) [cytosol] => ADP [cytosol] + H+ [cytosol] + Pi [cytosol] + 1-Oleoylglycerophosphoethanolamine (Delta 9) [extracellular]
   Genes: ENSFCAG00000012377 or ENSFCAG00000014241
   Evidence: PMID 25947375

4057. Transport of 1-Oleoylglycerophosphoethanolamine (Delta 9), Vescicular (PEOLE_HSt1e), EC 3.6.3.1
   1-Oleoylglycerophosphoethanolamine (Delta 9) [extracellular] => 1-Oleoylglycerophosphoethanolamine (Delta 9) [cytosol]
   Evidence: PMID 10856719

4058. Transport of 1-Palmitoylglycerophosphocholine (PEPALM_HSASBCt), EC 3.6.3.44, 3.6.3.1
   ATP [cytosol] + H2O [cytosol] + 1-Palmitoylglycerophosphocholine [cytosol] => ADP [cytosol] + H+ [cytosol] + Pi [cytosol] + 1-Palmitoylglycerophosphocholine [extracellular]
   Genes: ENSFCAG00000004355 or ENSFCAG00000010416 or ENSFCAG00000014301 or ENSFCAG00000027959 or ENSFCAG00000031462
   Evidence: PMID 9070263, 11355874, 25947375

4059. Transport of 1-Palmitoylglycerophosphocholine, Vescicular (PEPALM_HSt1e), EC 3.6.3.44, 3.6.3.1
   1-Palmitoylglycerophosphocholine [extracellular] => 1-Palmitoylglycerophosphocholine [cytosol]
   Evidence: PMID 10856719

4060. Transport of 1-Stearoylglycerophosphoethanolamine (PESTE_HSABCt), EC 3.6.3.1
   ATP [cytosol] + H2O [cytosol] + 1-Stearoylglycerophosphoethanolamine [cytosol] => ADP [cytosol] + H+ [cytosol] + Pi [cytosol] + 1-Stearoylglycerophosphoethanolamine [extracellular]
   Genes: ENSFCAG00000012377 or ENSFCAG00000014241
   Evidence: PMID 25947375

4061. Transport of 1-Stearoylglycerophosphoethanolamine, Vescicular (PESTE_HSt1e), EC 3.6.3.1
   1-Stearoylglycerophosphoethanolamine [extracellular] => 1-Stearoylglycerophosphoethanolamine [cytosol]
   Evidence: PMID 10856719

4062. Transport of Sphingomyelin (D18:0/24:1) (SPHMYLN180241_hs_SECt)
   Sm (D18:0/24:1), Sphingomyelin [cytosol] => Sm (D18:0/24:1), Sphingomyelin [extracellular]

4063. Transport of Sphingomyelin (D18:0/24:1) Vescicular Transport (SPHMYLN180241_hs_t1), EC 3.6.3.1
   Sm (D18:0/24:1), Sphingomyelin [extracellular] => Sm (D18:0/24:1), Sphingomyelin [cytosol]
   Evidence: PMID 11581500, 10856719

4064. Transport of Sphingomyelin (D18:0/24:1), Active Transport (SPHMYLN180241_hs_ATPt), EC 3.6.3.44
   ATP [cytosol] + H2O [cytosol] + Sm (D18:0/24:1), Sphingomyelin [cytosol] => ADP [cytosol] + H+ [cytosol] + Pi [cytosol] + Sm (D18:0/24:1), Sphingomyelin [extracellular]
   Genes: ENSFCAG00000009259

4065. Transport of Sphingomyelin (D18:1/14:0) (SPHMYLN18114_hs_SECt)
   Sm (D18:1/14:0), Sphingomyelin [cytosol] => Sm (D18:1/14:0), Sphingomyelin [extracellular]

4066. Transport of Sphingomyelin (D18:1/14:0), Vescicular Transport (SPHMYLN18114_hs_t1), EC 3.6.3.1
   Sm (D18:1/14:0), Sphingomyelin [extracellular] => Sm (D18:1/14:0), Sphingomyelin [cytosol]
   Evidence: PMID 11581500, 10856719

4067. Transport of Sphingomyelin (D18:1/14:0), Active Transport (SPHMYLN18114_hs_ATPt), EC 3.6.3.44
   ATP [cytosol] + H2O [cytosol] + Sm (D18:1/14:0), Sphingomyelin [cytosol] => ADP [cytosol] + H+ [cytosol] + Pi [cytosol] + Sm (D18:1/14:0), Sphingomyelin [extracellular]
   Genes: ENSFCAG00000009259

4068. Transport of Sphingomyelin (D18:1/15:0) (SPHMYLN18115_hs_SECt)
   Sm (D18:1/15:0), Sphingomyelin [cytosol] => Sm (D18:1/15:0), Sphingomyelin [extracellular]

4069. Transport of Sphingomyelin (D18:1/15:0), Vescicular Transport (SPHMYLN18115_hs_t1), EC 3.6.3.1
   Sm (D18:1/15:0), Sphingomyelin [extracellular] => Sm (D18:1/15:0), Sphingomyelin [cytosol]
   Evidence: PMID 11581500, 10856719

4070. Transport of Sphingomyelin (D18:1/15:0), Active Transport (SPHMYLN18115_hs_ATPt), EC 3.6.3.44
   ATP [cytosol] + H2O [cytosol] + Sm (D18:1/15:0), Sphingomyelin [cytosol] => ADP [cytosol] + H+ [cytosol] + Pi [cytosol] + Sm (D18:1/15:0), Sphingomyelin [extracellular]
   Genes: ENSFCAG00000009259

4071. Transport of Sphingomyelin (D18:1/16:0) (SPHMYLN18116_hs_SECt)
   Sm (D18:1/16:0), Sphingomyelin [cytosol] => Sm (D18:1/16:0), Sphingomyelin [extracellular]

4072. Transport of Sphingomyelin (D18:1/16:0), Vescicular Transport (SPHMYLN18116_hs_t1), EC 3.6.3.1
   Sm (D18:1/16:0), Sphingomyelin [extracellular] => Sm (D18:1/16:0), Sphingomyelin [cytosol]
   Evidence: PMID 11581500, 10856719

4073. Transport of Sphingomyelin (D18:1/16:0), Active Transport (SPHMYLN18116_hs_ATPt), EC 3.6.3.44
   ATP [cytosol] + H2O [cytosol] + Sm (D18:1/16:0), Sphingomyelin [cytosol] => ADP [cytosol] + H+ [cytosol] + Pi [cytosol] + Sm (D18:1/16:0), Sphingomyelin [extracellular]
   Genes: ENSFCAG00000009259

4074. Transport of Sphingomyelin (D18:1/16:1) (SPHMYLN181161_hs_SECt)
   Sm (D18:1/16:1), Sphingomyelin [cytosol] => Sm (D18:1/16:1), Sphingomyelin [extracellular]

4075. Transport of Sphingomyelin (D18:1/16:1), Vescicular Transport (SPHMYLN181161_hs_t1), EC 3.6.3.1
   Sm (D18:1/16:1), Sphingomyelin [extracellular] => Sm (D18:1/16:1), Sphingomyelin [cytosol]
   Evidence: PMID 11581500, 10856719

4076. Transport of Sphingomyelin (D18:1/16:1), Active Transport (SPHMYLN181161_hs_ATPt), EC 3.6.3.44
   ATP [cytosol] + H2O [cytosol] + Sm (D18:1/16:1), Sphingomyelin [cytosol] => ADP [cytosol] + H+ [cytosol] + Pi [cytosol] + Sm (D18:1/16:1), Sphingomyelin [extracellular]
   Genes: ENSFCAG00000009259

4077. Transport of Sphingomyelin (D18:1/17:0) (SPHMYLN18117_hs_SECt), EC 2.3.1.13
   Sm (D18:1/17:0), Sphingomyelin [cytosol] => Sm (D18:1/17:0), Sphingomyelin [extracellular]

4078. Transport of Sphingomyelin (D18:1/17:0), Vescicular (SPHMYLN18117_hs_t1), EC 3.6.3.1
   Sm (D18:1/17:0), Sphingomyelin [extracellular] => Sm (D18:1/17:0), Sphingomyelin [cytosol]
   Evidence: PMID 11581500, 10856719

4079. Transport of Sphingomyelin (D18:1/17:0), Active (SPHMYLN18117_hs_ATPt), EC 3.6.3.44
   ATP [cytosol] + H2O [cytosol] + Sm (D18:1/17:0), Sphingomyelin [cytosol] => ADP [cytosol] + H+ [cytosol] + Pi [cytosol] + Sm (D18:1/17:0), Sphingomyelin [extracellular]
   Genes: ENSFCAG00000009259

4080. Transport of Sphingomyelin (D18:1/18:0) (SPHMYLN18118_hs_SECt)
   Sm (D18:1/18:0), Sphingomyelin [cytosol] => Sm (D18:1/18:0), Sphingomyelin [extracellular]

4081. Transport of Sphingomyelin (D18:1/18:0), Vescicular (SPHMYLN18118_hs_t1)
   Sm (D18:1/18:0), Sphingomyelin [extracellular] => Sm (D18:1/18:0), Sphingomyelin [cytosol]
   Evidence: PMID 11581500, 10856719

4082. Transport of Sphingomyelin (D18:1/18:0), Active (SPHMYLN18118_hs_ATPt), EC 3.6.3.44
   ATP [cytosol] + H2O [cytosol] + Sm (D18:1/18:0), Sphingomyelin [cytosol] => ADP [cytosol] + H+ [cytosol] + Pi [cytosol] + Sm (D18:1/18:0), Sphingomyelin [extracellular]
   Genes: ENSFCAG00000009259

4083. Transport of Sphingomyelin (D18:1/18:1) (SPHMYLN181181_hs_SECt)
   Sm (D18:1/18:1), Sphingomyelin [cytosol] => Sm (D18:1/18:1), Sphingomyelin [extracellular]

4084. Transport of Sphingomyelin (D18:1/18:1), Vescicular (SPHMYLN181181_hs_t1)
   Sm (D18:1/18:1), Sphingomyelin [extracellular] => Sm (D18:1/18:1), Sphingomyelin [cytosol]
   Evidence: PMID 11581500, 10856719

4085. Transport of Sphingomyelin (D18:1/18:1), Active (SPHMYLN181181_hs_ATPt), EC 3.6.3.44
   ATP [cytosol] + H2O [cytosol] + Sm (D18:1/18:1), Sphingomyelin [cytosol] => ADP [cytosol] + H+ [cytosol] + Pi [cytosol] + Sm (D18:1/18:1), Sphingomyelin [extracellular]
   Genes: ENSFCAG00000009259

4086. Transport of Sphingomyelin (D18:1/20:0) (SPHMYLN18120_hs_SECt)
   Sm (D18:1/20:0), Sphingomyelin [cytosol] => Sm (D18:1/20:0), Sphingomyelin [extracellular]

4087. Transport of Sphingomyelin (D18:1/20:0), Vescicular (SPHMYLN18120_hs_t1)
   Sm (D18:1/20:0), Sphingomyelin [extracellular] => Sm (D18:1/20:0), Sphingomyelin [cytosol]
   Evidence: PMID 11581500, 10856719

4088. Transport of Sphingomyelin (D18:1/20:0), Active (SPHMYLN18120_hs_ATPt), EC 3.6.3.44
   ATP [cytosol] + H2O [cytosol] + Sm (D18:1/20:0), Sphingomyelin [cytosol] => ADP [cytosol] + H+ [cytosol] + Pi [cytosol] + Sm (D18:1/20:0), Sphingomyelin [extracellular]
   Genes: ENSFCAG00000009259

4089. Transport of Sphingomyelin (D18:1/20:1) (SPHMYLN181201_hs_SECt)
   Sm (D18:1/20:1), Sphingomyelin [cytosol] => Sm (D18:1/20:1), Sphingomyelin [extracellular]

4090. Transport of Sphingomyelin (D18:1/20:1), Vescicular (SPHMYLN181201_hs_t1)
   Sm (D18:1/20:1), Sphingomyelin [extracellular] => Sm (D18:1/20:1), Sphingomyelin [cytosol]
   Evidence: PMID 11581500, 10856719

4091. Transport of Sphingomyelin (D18:1/20:1), Active (SPHMYLN181201_hs_ATPt), EC 3.6.3.44
   ATP [cytosol] + H2O [cytosol] + Sm (D18:1/20:1), Sphingomyelin [cytosol] => ADP [cytosol] + H+ [cytosol] + Pi [cytosol] + Sm (D18:1/20:1), Sphingomyelin [extracellular]
   Genes: ENSFCAG00000009259

4092. Transport of Sphingomyelin (D18:1/21:0) (SPHMYLN18121_hs_SECt)
   Sm (D18:1/21:0), Sphingomyelin [cytosol] => Sm (D18:1/21:0), Sphingomyelin [extracellular]

4093. Transport of Sphingomyelin (D18:1/21:0), Vescicular (SPHMYLN18121_hs_t1)
   Sm (D18:1/21:0), Sphingomyelin [extracellular] => Sm (D18:1/21:0), Sphingomyelin [cytosol]
   Evidence: PMID 11581500, 10856719

4094. Transport of Sphingomyelin (D18:1/21:0), Active (SPHMYLN18121_hs_ATPt), EC 3.6.3.44
   ATP [cytosol] + H2O [cytosol] + Sm (D18:1/21:0), Sphingomyelin [cytosol] => ADP [cytosol] + H+ [cytosol] + Pi [cytosol] + Sm (D18:1/21:0), Sphingomyelin [extracellular]
   Genes: ENSFCAG00000009259

4095. Transport of Sphingomyelin (D18:1/22:0) (SPHMYLN18122_hs_SECt)
   Sm (D18:1/22:0), Sphingomyelin [cytosol] => Sm (D18:1/22:0), Sphingomyelin [extracellular]

4096. Transport of Sphingomyelin (D18:1/22:0), Vescicular Transport (SPHMYLN18122_hs_t1)
   Sm (D18:1/22:0), Sphingomyelin [extracellular] => Sm (D18:1/22:0), Sphingomyelin [cytosol]
   Evidence: PMID 11581500, 10856719

4097. Transport of Sphingomyelin (D18:1/22:0), Active Transport (SPHMYLN18122_hs_ATPt), EC 3.6.3.44
   ATP [cytosol] + H2O [cytosol] + Sm (D18:1/22:0), Sphingomyelin [cytosol] => ADP [cytosol] + H+ [cytosol] + Pi [cytosol] + Sm (D18:1/22:0), Sphingomyelin [extracellular]
   Genes: ENSFCAG00000009259

4098. Transport of Sphingomyelin (D18:1/22:1) (SPHMYLN181221_hs_SECt), EC 2.3.1.13
   Sm (D18:1/22:1), Sphingomyelin [cytosol] => Sm (D18:1/22:1), Sphingomyelin [extracellular]

4099. Transport of Sphingomyelin (D18:1/22:1), Vescicular (SPHMYLN181221_hs_t1)
   Sm (D18:1/22:1), Sphingomyelin [extracellular] => Sm (D18:1/22:1), Sphingomyelin [cytosol]
   Evidence: PMID 11581500, 10856719

4100. Transport of Sphingomyelin (D18:1/22:1), Active (SPHMYLN181221_hs_ATPt), EC 3.6.3.44
   ATP [cytosol] + H2O [cytosol] + Sm (D18:1/22:1), Sphingomyelin [cytosol] => ADP [cytosol] + H+ [cytosol] + Pi [cytosol] + Sm (D18:1/22:1), Sphingomyelin [extracellular]
   Genes: ENSFCAG00000009259

4101. Transport of Sphingomyelin (D18:1/23:0) (SPHMYLN18123_hs_SECt)
   Sm (D18:1/23:0), Sphingomyelin [cytosol] => Sm (D18:1/23:0), Sphingomyelin [extracellular]

4102. Transport of Sphingomyelin (D18:1/23:0), Vescicular (SPHMYLN18123_hs_t1)
   Sm (D18:1/23:0), Sphingomyelin [extracellular] => Sm (D18:1/23:0), Sphingomyelin [cytosol]
   Evidence: PMID 11581500, 10856719

4103. Transport of Sphingomyelin (D18:1/23:0), Active (SPHMYLN18123_hs_ATPt), EC 3.6.3.44
   ATP [cytosol] + H2O [cytosol] + Sm (D18:1/23:0), Sphingomyelin [cytosol] => ADP [cytosol] + H+ [cytosol] + Pi [cytosol] + Sm (D18:1/23:0), Sphingomyelin [extracellular]
   Genes: ENSFCAG00000009259

4104. Transport of Sphingomyelin (D18:0/24:0) (SPHMYLN1824_hs_SECt)
   Sm (D18:0/24:0), Sphingomyelin [cytosol] => Sm (D18:0/24:0), Sphingomyelin [extracellular]

4105. Transport of Sphingomyelin (D18:0/24:0), Vescicular Transport (SPHMYLN1824_hs_t1)
   Sm (D18:0/24:0), Sphingomyelin [extracellular] => Sm (D18:0/24:0), Sphingomyelin [cytosol]
   Evidence: PMID 11581500, 10856719

4106. Transport of Sphingomyelin (D18:0/24:0), Active Transport (SPHMYLN1824_hs_ATPt), EC 3.6.3.44
   ATP [cytosol] + H2O [cytosol] + Sm (D18:0/24:0), Sphingomyelin [cytosol] => ADP [cytosol] + H+ [cytosol] + Pi [cytosol] + Sm (D18:0/24:0), Sphingomyelin [extracellular]
   Genes: ENSFCAG00000009259

4107. Transport of Sphingomyelin (D18:0/25:0) (SPHMYLN1825_hs_SECt)
   Sm (D18:0/25:0), Sphingomyelin [cytosol] => Sm (D18:0/25:0), Sphingomyelin [extracellular]

4108. Transport of Sphingomyelin (D18:0/25:0), Vescicular Transport (SPHMYLN1825_hs_t1)
   Sm (D18:0/25:0), Sphingomyelin [extracellular] => Sm (D18:0/25:0), Sphingomyelin [cytosol]
   Evidence: PMID 11581500, 10856719

4109. Transport of Sphingomyelin (D18:0/25:0), Active Transport (SPHMYLN1825_hs_ATPt), EC 3.6.3.44
   ATP [cytosol] + H2O [cytosol] + Sm (D18:0/25:0), Sphingomyelin [cytosol] => ADP [cytosol] + H+ [cytosol] + Pi [cytosol] + Sm (D18:0/25:0), Sphingomyelin [extracellular]
   Genes: ENSFCAG00000009259

4110. Transport of 2-Hydroxy-Isocaproate, Extracellular, Uptake (2HXIC_Lt1e), EC 3.6.3.44
   2-Hydroxy-Isocaproate [extracellular] => 2-Hydroxy-Isocaproate [cytosol]

4111. Transport of 2-Hydroxy-Isocaproate, Extracellular, Secretion (2HXIC_Lt2e)
   2-Hydroxy-Isocaproate [cytosol] => 2-Hydroxy-Isocaproate [extracellular]

4112. Facilitated Diffusion via Aquaporin into Extracellular Space (MMAt2e), EC 3.6.3.44
   methylamine [cytosol] <=> methylamine [extracellular]
   Genes: ENSFCAG00000022263
   Evidence: PMID 15948717

4113. Transport via Proton Antiport (Ammonium Transporter Rh Type C Or Type B) into Extracellular Space (MMAte)
   H+ [cytosol] + methylamine [extracellular] <=> H+ [extracellular] + methylamine [cytosol]
   Genes: ENSFCAG00000011790 or ENSFCAG00000012890

4114. Uptake via Octn2 Transporter into Extracellular Space (HDD2CRNte2)
   Na+ [extracellular] + hexadecenoylcarnitine(9) [extracellular] => hexadecenoylcarnitine(9) [cytosol] + Na+ [cytosol]
   Genes: ENSFCAG00000005736 or ENSFCAG00000013315
   Evidence: PMID 9685390, 11306651

4115. Passive Diffusion into Extracellular Space (HDD2CRNte)
   hexadecenoylcarnitine(9) [cytosol] <=> hexadecenoylcarnitine(9) [extracellular]
   Evidence: PMID 26037250

4116. Transport As Vitamin D (1A25DHVITD3te)
   calcitriol [extracellular] => calcitriol [cytosol]
   Genes: ENSFCAG00000010256 or ENSFCAG00000014581 or ENSFCAG00000024268

4117. Assumed Passive Diffusion into Extracellular Space (1A25DHVITD3t2e)
   calcitriol [cytosol] => calcitriol [extracellular]

4118. Transport of Apo B, Extracellular (HC00005te)
   apoB100 [cytosol] => apoB100 [extracellular]

4119. Transport of Apo B, Extracellular (HC00005t1e)
   apoB100 [extracellular] => apoB100 [cytosol]

4120. Transport of Apo C1, Extracellular (HC00006te)
   apoC1 [cytosol] => apoC1 [extracellular]

4121. Transport of Apo C1, Extracellular (HC00006t1e)
   apoC1 [extracellular] => apoC1 [cytosol]

4122. Transport of Apo C2, Extracellular (HC00007te)
   apoC2 [cytosol] => apoC2 [extracellular]

4123. Transport of Apo C2, Extracellular (HC00007t1e)
   apoC2 [extracellular] => apoC2 [cytosol]

4124. Transport of Apo C3, Extracellular (HC00008te)
   apoC3 [cytosol] => apoC3 [extracellular]

4125. Transport of Apo C3, Extracellular (HC00008t1e)
   apoC3 [extracellular] => apoC3 [cytosol]

4126. Transport of Apo E, Extracellular (HC00009te)
   apoE [cytosol] => apoE [extracellular]

4127. Transport of Apo E, Extracellular (HC00009t1e)
   apoE [extracellular] => apoE [cytosol]

4128. HMR_10082
   ATP [cytosol] + H2O [cytosol] + omega-muricholic acid [cytosol] => ADP [cytosol] + H+ [cytosol] + Pi [cytosol] + omega-muricholic acid [extracellular]
   Genes: ENSFCAG00000006114 or ENSFCAG00000012340
   Evidence: PMID 17404808, 19498215

4129. HMR_10118
   2 Na+ [extracellular] + omega-muricholic acid [extracellular] => 2 Na+ [cytosol] + omega-muricholic acid [cytosol]
   Genes: ENSFCAG00000008852
   Evidence: PMID 17404808, 19498215

4130. HMR_10103
   ATP [cytosol] + H2O [cytosol] + hyocholic acid [cytosol] => ADP [cytosol] + H+ [cytosol] + Pi [cytosol] + hyocholic acid [extracellular]
   Genes: ENSFCAG00000006114 or ENSFCAG00000012340
   Evidence: PMID 17404808, 19498215

4131. HMR_10119
   2 Na+ [extracellular] + hyocholic acid [extracellular] => 2 Na+ [cytosol] + hyocholic acid [cytosol]
   Genes: ENSFCAG00000008852
   Evidence: PMID 17404808, 19498215

4132. HMR_10110
   ATP [cytosol] + H2O [cytosol] + dehydrocholic acid [cytosol] => ADP [cytosol] + H+ [cytosol] + Pi [cytosol] + dehydrocholic acid [extracellular]
   Genes: ENSFCAG00000006114 or ENSFCAG00000012340
   Evidence: PMID 17404808, 19498215

4133. HMR_10120
   2 Na+ [extracellular] + dehydrocholic acid [extracellular] => 2 Na+ [cytosol] + dehydrocholic acid [cytosol]
   Genes: ENSFCAG00000008852
   Evidence: PMID 17404808, 19498215

4134. HMR_10125
   ATP [cytosol] + H2O [cytosol] + tauro-hyodeoxycholic acid [cytosol] => ADP [cytosol] + H+ [cytosol] + Pi [cytosol] + tauro-hyodeoxycholic acid [extracellular]
   Genes: ENSFCAG00000006114 or ENSFCAG00000012340
   Evidence: PMID 17404808, 19498215

4135. HMR_10127
   2 Na+ [extracellular] + tauro-hyodeoxycholic acid [extracellular] => 2 Na+ [cytosol] + tauro-hyodeoxycholic acid [cytosol]
   Genes: ENSFCAG00000008852
   Evidence: PMID 17404808, 19498215

Boundary reactions, extracellular, both ways: lathosterol.